Lipid metabolism > sphingolipid biosynthesis
Vaccinium macrocarpon, MapMan bin assignment (PLAZA 5.0)

Identifier: 5.4
Parent bin: Lipid metabolism
Child terms with annotated genes: Lipid metabolism > sphingolipid biosynthesis > serine C-palmitoyltransferase complex (5); Lipid metabolism > sphingolipid biosynthesis > delta-8 sphingolipid desaturase (SLD) (2); Lipid metabolism > sphingolipid biosynthesis > sphingolipid fatty acid 2-hydroxylase (FAH) (2); Lipid metabolism > sphingolipid biosynthesis > ceramide glucosyltransferase (GCS) (2); Lipid metabolism > sphingolipid biosynthesis > ceramide kinase (1); Lipid metabolism > sphingolipid biosynthesis > glycosylinositol phosphorylceramide (GIPC) biosynthesis (7); Lipid metabolism > sphingolipid biosynthesis > serine C-palmitoyltransferase regulator (ORM) (3); Lipid metabolism > sphingolipid biosynthesis > sphingobase hydroxylase (SBH) (2); Lipid metabolism > sphingolipid biosynthesis > ceramide synthase (LOH) (3); Lipid metabolism > sphingolipid biosynthesis > sphingosine transfer protein (2); Lipid metabolism > sphingolipid biosynthesis > sphingoid long-chain base kinase (1); Lipid metabolism > sphingolipid biosynthesis > sphingoid long-chain base phosphate phosphatase (1)

Lipid metabolism > sphingolipid biosynthesis > serine C-palmitoyltransferase complex (5):
- vmacro22602
- vmacro17857
- vmacro19160
- vmacro08505
- vmacro18084

Lipid metabolism > sphingolipid biosynthesis > delta-8 sphingolipid desaturase (SLD) (2):
- vmacro00138
- vmacro13217

Lipid metabolism > sphingolipid biosynthesis > sphingolipid fatty acid 2-hydroxylase (FAH) (2):
- vmacro03362
- vmacro03363

Lipid metabolism > sphingolipid biosynthesis > ceramide glucosyltransferase (GCS) (2):
vmacro06252 vmacro10852

Lipid metabolism > sphingolipid biosynthesis > ceramide kinase (1):
vmacro22349

Lipid metabolism > sphingolipid biosynthesis > glycosylinositol phosphorylceramide (GIPC) biosynthesis (7):
vmacro20206, vmacro10357, vmacro20000, vmacro06753, vmacro06985, vmacro07210, vmacro08617

Lipid metabolism > sphingolipid biosynthesis > serine C-palmitoyltransferase regulator (ORM) (3):
- vmacro04286
- vmacro11519
- vmacro12660

Lipid metabolism > sphingolipid biosynthesis > sphingobase hydroxylase (SBH) (2):
vmacro01253 vmacro01508

Lipid metabolism > sphingolipid biosynthesis > ceramide synthase (LOH) (3):
vmacro01288, vmacro10448, vmacro19501

Lipid metabolism > sphingolipid biosynthesis > sphingosine transfer protein (2):
vmacro01375, vmacro10971

Lipid metabolism > sphingolipid biosynthesis > sphingoid long-chain base kinase (1):
- vmacro18720

Lipid metabolism > sphingolipid biosynthesis > sphingoid long-chain base phosphate phosphatase (1):
- vmacro12554
